MapMan bin: Amino acid metabolism > degradation > aromatic amino acid > tyrosine
Species: Calamus simplicifolius
Database: MapMan bin assignment (PLAZA 5.0)
Identifier: 4.2.8.4
Parent bin: Amino acid metabolism > degradation > aromatic amino acid
Child terms with annotated genes: Amino acid metabolism > degradation > aromatic amino acid > tyrosine > tyrosine aminotransferase (TAT) (7); Amino acid metabolism > degradation > aromatic amino acid > tyrosine > homogentisate dioxygenase (2); Amino acid metabolism > degradation > aromatic amino acid > tyrosine > maleylacetoacetate isomerase (7); Amino acid metabolism > degradation > aromatic amino acid > tyrosine > fumarylacetoacetate hydrolase (FAH) (1)

Amino acid metabolism > degradation > aromatic amino acid > tyrosine > tyrosine aminotransferase (TAT) (7):
CALSI_Maker00022725, CALSI_Maker00018655, CALSI_Maker00003041, CALSI_Maker00001045, CALSI_Maker00032363, CALSI_Maker00003742, CALSI_Maker00029870

Amino acid metabolism > degradation > aromatic amino acid > tyrosine > homogentisate dioxygenase (2):
CALSI_Maker00050863, CALSI_Maker00050875

Amino acid metabolism > degradation > aromatic amino acid > tyrosine > maleylacetoacetate isomerase (7):
CALSI_Maker00001185 CALSI_Maker00001193 CALSI_Maker00003470 CALSI_Maker00003496 CALSI_Maker00012094 CALSI_Maker00012098 CALSI_Maker00037481

Amino acid metabolism > degradation > aromatic amino acid > tyrosine > fumarylacetoacetate hydrolase (FAH) (1):
CALSI_Maker00026390
